Pathway: Styrene degradation - Cupriavidus gilardii
KEGG pathway cgd00643
Organism: Cupriavidus gilardii (Prokaryotes > Bacteria > Betaproteobacteria > Cupriavidus)
Genes are placed on KEGG's reference pathway by orthology. The organism may not use every step.
Class: Metabolism > Xenobiotics biodegradation and metabolism

Reactions:
  Homogentisate => 4-Maleylacetoacetate. Homogentisate + Oxygen <=> 4-Maleylacetoacetate (R02519, EC 1.13.11.5). Catalysed by homogentisate 1,2-dioxygenase: CR3_4108.
  4-Maleylacetoacetate <=> 4-Fumarylacetoacetate (R03181, EC 5.2.1.2). Catalysed by maleylacetoacetate isomerase: nagL (CR3_0284).
  4-Fumarylacetoacetate => Fumarate + Acetoacetate. Acetoacetate + Fumarate <=> 4-Fumarylacetoacetate + H2O (R01364, EC 3.7.1.2). Catalysed by fumarylacetoacetase: fahA (CR3_4107).
  Lactoyl-CoA => (S)-Lactate. Lactoyl-CoA + Acetate <=> (S)-Lactate + Acetyl-CoA (R05508, EC 2.8.3.1). Catalysed by propionate CoA-transferase: pct (CR3_1948).
  Acrylamide => Acrylic acid. Acrylic acid + Ammonia <=> Acrylamide + H2O (R05551, EC 3.5.1.4). Catalysed by amidase: gatA (CR3_0807), gatA (CR3_1812), CR3_3400, CR3_0007, CR3_3707, CR3_3852, gatA (CR3_1277), CR3_2196.
  2-Phenylacetamide => Phenylacetic acid. 2-Phenylacetamide + H2O <=> Phenylacetic acid + Ammonia (R02540, EC 3.5.1.4). Catalysed by amidase: gatA, CR3_3400, CR3_0007, CR3_3707, CR3_3852, CR3_2196.
